Vancomycin resistance - Kinneretia aquatilis
KEGG pathway paqa01502
Organism: Kinneretia aquatilis (Prokaryotes > Bacteria > Betaproteobacteria > Roseateles)
Projected from a reference pathway through KEGG orthologs, so not all of it need apply to this organism.
Class: Human Diseases > Drug resistance: antimicrobial

## Genes
  K9V56_005525: D-alanine--D-alanine ligase [K01921; EC 6.3.2.4]
  alr (K9V56_001925): alanine racemase [K01775; EC 5.1.1.1]
  murF (K9V56_005495): UDP-N-acetylmuramoyl-tripeptide--D-alanyl-D-alanine ligase [K01929; EC 6.3.2.10]
  mraY (K9V56_005500): phospho-N-acetylmuramoyl-pentapeptide-transferase [K01000; EC 2.7.8.13]
  murG (K9V56_005515): undecaprenyldiphospho-muramoylpentapeptide beta-N-acetylglucosaminyltransferase [K02563; EC 2.4.1.227]
